AMP biosynthesis via de novo pathway in Granulicella sibirica

Class: Purine metabolism. Proteins placed by automatic annotation (unreviewed entries).

Sub-pathway: AMP from IMP
Step 1 of 2: adenylosuccinate synthase (EC 6.3.4.4). Genes: purA (GRAN_1970, A0A4Q0T7H2)
  IMP + L-aspartate + GTP = N(6)-(1,2-dicarboxyethyl)-AMP + GDP + phosphate + 2 H(+) [RHEA:15753]
Step 2 of 2: adenylosuccinate lyase (EC 4.3.2.2). Genes: GRAN_2484 (A0A4Q0SXN6)
  (2S)-2-[5-amino-1-(5-phospho-beta-D-ribosyl)imidazole-4-carboxamido]succinate = 5-amino-1-(5-phospho-beta-D-ribosyl)imidazole-4-carboxamide + fumarate [RHEA:23920]
  N(6)-(1,2-dicarboxyethyl)-AMP = fumarate + AMP [RHEA:16853]
